A KEGG organism pathway
Organism: Pasteurella canis (Prokaryotes > Bacteria > other Gammaproteobacteria > Pasteurella)
Genes are placed on KEGG's reference pathway by orthology. The organism may not use every step.

[Reactions]
L-Tryptophan => Indole. L-Tryptophan + H2O <=> Indole + Pyruvate + Ammonia (R00673, EC 4.1.99.1). Catalysed by tryptophanase: tnaA (K7G93_001769).
3-Hydroxyanthranilate => Cinnavalininate. 2 3-Hydroxyanthranilate + 4 Oxygen <=> Cinnavalininate + 2 Superoxide + 2 Hydrogen peroxide + 2 H+ (R02670, EC 1.11.1.6). Catalysed by catalase: K7G93_001217.
2-Oxoadipate => Glutaryl-CoA. 2-Oxoadipate + CoA + NAD+ <=> Glutaryl-CoA + CO2 + NADH + H+ (R01933, EC 1.2.1.-). Catalysed by dihydrolipoyl dehydrogenase: lpdA (K7G93_000353); 2-oxoglutarate dehydrogenase E2 component (dihydrolipoamide succinyltransferase): odhB (K7G93_001067).

The pathway described above: Tryptophan metabolism - Pasteurella canis
KEGG pathway pcai00380
Class: Metabolism > Amino acid metabolism
